Sec pathway in Saccharopolyspora erythraea NRRL 2338

Genome GCF_000062885.1 (Actinomycetota); 6 of 9 orthologous groups present.

- SecA, Preprotein translocase subunit SecA (COG0653): SACE_RS30980 (WP_009950960.1, 953 aa)
- SecE, Preprotein translocase subunit SecE (COG0690): SACE_RS33110 (WP_009944084.1, 133 aa)
- SecY, Preprotein translocase subunit SecY (COG0201): SACE_RS32800 (WP_009948659.1, 437 aa)
- Srp, Signal recognition particle GTPase Srp/Ffh (COG0541): SACE_RS29045 (WP_009943610.1, 518 aa)
- FtsY, Signal recognition particle GTPase FtsY (COG0552): SACE_RS29090 (WP_011874932.1, 503 aa)
- YidC, Membrane protein insertase Oxa1/YidC/SpoIIIJ (COG0706): SACE_RS04360 (WP_009944156.1, 350 aa), SACE_RS35690 (WP_009945732.1, 336 aa)
Not found in this genome: SecB (COG1952), SecG (COG1314), Oxa1 (COG1422)
